A KEGG organism pathway
Organism: Actinosynnema mirum (Prokaryotes > Bacteria > Actinomycetota > Actinosynnema)
Derived from the reference map by orthology, which does not show that the pathway is active here.

## Reactions
Daidzin => Daidzein. Daidzin + H2O <=> Daidzein + beta-D-Glucose (R13051, EC 3.2.1.21). Catalysed by beta-glucosidase: Amir_2168, Amir_2978, Amir_4612, Amir_4872, Amir_4963; beta-glucosidase: Amir_0033, Amir_1683, Amir_1788.
Genistin => Genistein. Genistin + H2O <=> Genistein + beta-D-Glucose (R13052, EC 3.2.1.21). Catalysed by beta-glucosidase: Amir_2168, Amir_2978, Amir_4612, Amir_4872, Amir_4963; beta-glucosidase: Amir_0033, Amir_1683, Amir_1788.
Rutin => Isoquercitrin. Rutin + H2O <=> Isoquercitrin + beta-L-Rhamnose (R13063, EC 3.2.1.40). Catalysed by alpha-L-rhamnosidase: Amir_2047.
Isoquercitrin => Quercetin. Isoquercitrin + H2O <=> Quercetin + beta-D-Glucose (R13065, EC 3.2.1.21). Catalysed by beta-glucosidase: Amir_2168, Amir_2978, Amir_4612, Amir_4872, Amir_4963; beta-glucosidase: Amir_0033, Amir_1683, Amir_1788.
Naringin => Naringenin 7-O-beta-D-glucoside. Naringin + H2O <=> Naringenin 7-O-beta-D-glucoside + beta-L-Rhamnose (R13064, EC 3.2.1.40). Catalysed by alpha-L-rhamnosidase: Amir_2047.
Naringenin 7-O-beta-D-glucoside => Naringenin. Naringenin 7-O-beta-D-glucoside + H2O <=> Naringenin + beta-D-Glucose (R13081, EC 3.2.1.21). Catalysed by beta-glucosidase: Amir_2168, Amir_2978, Amir_4612, Amir_4872, Amir_4963; beta-glucosidase: Amir_0033, Amir_1683, Amir_1788.

This pathway is Degradation of flavonoids - Actinosynnema mirum.
KEGG pathway ami00946
Class: Metabolism > Biosynthesis of other secondary metabolites
